One subsystem of 2041044.6 (emmamglass/ProbioticsAndWomensHealth), a genome-scale metabolic model of Eubacterium maltosivorans: 25 reactions and 44 genes.
The model file names no subsystems; reactions are grouped by the subsystem or pathway that their identifiers have in BiGG, VMH, KEGG or MetaCyc, so a group may be only a fragment of its pathway.
The model names genes by KEGG entries, such as tpz:Tph_c05870. These are probably homologs, not this organism's own genes.

- L-Homoserine + ATP => ADP + O-Phospho-L-homoserine + H+ in the cytosol. ATP:L-homoserine O-phosphotransferase (EC 2.7.1.39), encoded by tpz:Tph_c05870 or emt:CPZ25_007920 or hsw:Hsw_PA0101.
- H2O + O-Phospho-L-homoserine => Phosphate + L-Threonine in the cytosol. O-Phospho-L-homoserine phospho-lyase (adding water) (EC 4.2.3.1, 4.2.99.2), encoded by emt:CPZ25_007915.
- L-Threonine => NH3 + 2-Oxobutyrate in the cytosol. L-serine dehydratase (EC 4.3.1.19), encoded by emt:CPZ25_003420.
- L-Threonine <=> Glycine + Acetaldehyde in the cytosol. Threonine Aldolase (EC 4.1.2.5), encoded by emt:CPZ25_003295.
- L-Serine + Tetrahydrofolate <=> H2O + Glycine + 5-10-Methylenetetrahydrofolate in the cytosol. 5,10-Methylenetetrahydrofolate:glycine hydroxymethyltransferase (EC 2.1.2.1), encoded by emt:CPZ25_004365 or emt:CPZ25_016455 or emt:CPZ25_017310 or emt:CPZ25_006525.
- L-Allothreonine <=> Glycine + Acetaldehyde in the cytosol. Rxn0-5234.M.Chlamyexp.L-Allo-Threonine (EC 4.1.2.48, 4.1.2.49, 4.1.2.5), encoded by emt:CPZ25_003295.
- S-Aminomethyldihydrolipoylprotein + Tetrahydrofolate <=> Dihydrolipolprotein + NH3 + 5-10-Methylenetetrahydrofolate in the cytosol. S-Aminomethyldihydrolipoylprotein:(6S)-Tetrahydrofolate Aminomethyltransferase (Ammonia-Forming) (EC 2.1.2.10), encoded by elm:ELI_0269.
- NAD + Dihydrolipolprotein <=> Lipoylprotein + NADH + H+ in the cytosol. dihydrolipoylprotein:NAD+ oxidoreductase (EC 1.8.1.4), encoded by emt:CPZ25_008585 or emt:CPZ25_011920.
- ATP + L-Aspartate <=> 4-Phospho-L-aspartate + ADP in the cytosol. Aspartate Kinase (EC 2.7.2.4), encoded by elm:ELI_3153 or hvo:HVO_0008 or elim:B2M23_10335 or emt:CPZ25_020400.
- NADPH + H+ + 4-Phospho-L-aspartate <=> NADP + Phosphate + L-Aspartate4-semialdehyde in the cytosol. Aspartate-Semialdehyde Dehydrogenase (EC 1.2.1.11), encoded by kci:CKCE_0405 or emt:CPZ25_020420.
- L-Aspartate4-semialdehyde + L-Glutamate <=> 2-Oxoglutarate + L-2,4-Diaminobutyrate in the cytosol. L-2,4-diaminobutyrate:2-oxoglutarate 4-aminotransferase (EC 2.6.1.-, 2.6.1.76), encoded by mmob:F6R98_00885.
- phosphoserine + 2-Oxoglutarate <=> L-Glutamate + 3-Phosphonooxypyruvate in the cytosol. 3Php Transaminase (EC 2.6.1.52), encoded by emt:CPZ25_016585.
- NAD + 3-Phosphoglycerate <=> 3-Phosphonooxypyruvate + NADH + H+ in the cytosol. Phosphoglycerate Dehydrogenase (EC 1.1.1.95), encoded by emt:CPZ25_016590 or emt:CPZ25_012655 or emt:CPZ25_014755 or emt:CPZ25_000235 or emt:CPZ25_015160.
- (2S)-2-acetamido-4-aminobutanoate + H2O <=> L-2,4-Diaminobutyrate + Acetate in the cytosol. N2-acetyl-L-2,4-diaminobutanoate amidohydrolase (EC 3.5.1.-, 3.5.1.125), encoded by bprs:CK3_07620 or daa:AKL17_0185.
- NAD + L-Homoserine <=> NADH + H+ + L-Aspartate4-semialdehyde in the cytosol. Homoserine Dehydrogenase (EC 1.1.1.3), encoded by emt:CPZ25_007910.
- NADP + L-Homoserine <=> NADPH + H+ + L-Aspartate4-semialdehyde in the cytosol. Homoserine Dehydrogenase (EC 1.1.1.3), encoded by emt:CPZ25_007910.
- D-Serine => NH3 + Pyruvate in the cytosol. D-Serine Ammonia-Lyase (EC 4.3.1.18), encoded by emt:CPZ25_016450.
- L-Serine => NH3 + Pyruvate in the cytosol. L-Serine Ammonia-Lyase (EC 4.2.1.13, 4.3.1.17, 4.3.1.19), encoded by emt:CPZ25_013610 or emt:CPZ25_000185 or emt:CPZ25_003420 or emt:CPZ25_012165 or emt:CPZ25_000180.
- L-Serine + Indoleglycerol phosphate <=> H2O + L-Tryptophan + Glyceraldehyde3-phosphate in the cytosol. Tryptophan Synthase (EC 4.2.1.20), encoded by emt:CPZ25_001565 or emt:CPZ25_001560 or emt:CPZ25_019830.
- Creatine + H2O => Urea + Sarcosine in the cytosol. Creatine amidinohydrolase (EC 3.5.3.3), encoded by mamo:A6B35_32655 or cig:E7741_12840.
- H2O + O2 + Sarcosine => Formaldehyde + H2O2 + Glycine in the cytosol. SARCOX-RXN (EC 1.5.3.1), encoded by ctc:CTC_02435.
- Betaine aldehyde + H2O + NAD <=> BET + NADH + 2 H+ in the cytosol. Betaine-Aldehyde Dehydrogenase (EC 1.2.1.8), encoded by aace:A0U92_04600.
- H2O + NADP + Betaine aldehyde <=> NADPH + 2 H+ + BET in the cytosol. P-Cumic Alcohol:Nadp+ Oxidoreductase (EC 1.2.1.8), encoded by aace:A0U92_04600.
- NAD + Glycerate <=> Hydroxypyruvate + NADH + H+ in the cytosol. D-Glycerate Dehydrogenase (EC 1.1.1.26, 1.1.1.29, 1.1.1.81), encoded by emt:CPZ25_000475 or emt:CPZ25_012250.
- Ectoine + H2O <=> (2S)-2-acetamido-4-aminobutanoate in the cytosol. R09800 (EC 3.5.4.44), encoded by rel:REMIM1_PC00148.

Genes: bprs:CK3_07620, daa:AKL17_0185, tpz:Tph_c05870, emt:CPZ25_007920, hsw:Hsw_PA0101, elm:ELI_3153, hvo:HVO_0008, elim:B2M23_10335, emt:CPZ25_020400, mmob:F6R98_00885, emt:CPZ25_016450, elm:ELI_0269, emt:CPZ25_008585, emt:CPZ25_011920, emt:CPZ25_016590, emt:CPZ25_012655, emt:CPZ25_014755, emt:CPZ25_000235, emt:CPZ25_015160, emt:CPZ25_004365, emt:CPZ25_016455, emt:CPZ25_017310, emt:CPZ25_006525, emt:CPZ25_013610, emt:CPZ25_000185, emt:CPZ25_003420, emt:CPZ25_012165, emt:CPZ25_000180, kci:CKCE_0405, emt:CPZ25_020420, emt:CPZ25_007910, emt:CPZ25_001565, emt:CPZ25_001560, emt:CPZ25_019830, emt:CPZ25_016585, mamo:A6B35_32655, cig:E7741_12840, aace:A0U92_04600, emt:CPZ25_007915, emt:CPZ25_003295, emt:CPZ25_000475, emt:CPZ25_012250, ctc:CTC_02435, rel:REMIM1_PC00148

Subsystem: Glycine, serine and threonine metabolism